A KEGG organism pathway
Organism: Actinia tenebrosa (Australian red waratah sea anemone) (Eukaryotes > Animals > other Eumetazoa > Cnidarians)
The steps and any description are KEGG's general ones. This genome's genes are matched to them by orthology.

Interactions and regulation (reference wiring, genes placed by orthology):
  116292330 [INS]/116292360 [INS]/116304936 [INS] activates 116300822 [IRS1].
  116292330 [INS]/116292360 [INS]/116304936 [INS] indirectly activates 116286412 [KRAS]/116288200 [RRAS2].
  116300822 [IRS1] activates 116291391 [PIK3CA_B_D]/116291413 [PIK3CA_B_D]/116307342 [PIK3R1_2_3].
  116291391 [PIK3CA_B_D]/116291413 [PIK3CA_B_D]/116307342 [PIK3R1_2_3] activates Phosphatidylinositol-3,4,5-trisphosphate by phosphorylation.
  Phosphatidylinositol-3,4,5-trisphosphate activates 116298865 [PDPK1].
  116298865 [PDPK1] activates 116299811 [AKT] by phosphorylation.
  116299811 [AKT] inhibits the complex of 116291140 [TSC2] + 116293075 [TSC1] by phosphorylation.
  The complex of 116291140 [TSC2] + 116293075 [TSC1] inhibits 116301553 [RHEB].
  116301553 [RHEB] activates the complex of 116288948 [RAPTOR] + 116290985 [DEPTOR] + 116299226 [MTOR] + 116286345 [AKT1S1] + 116305950 [MLST8].
  The complex of 116288948 [RAPTOR] + 116290985 [DEPTOR] + 116299226 [MTOR] + 116286345 [AKT1S1] + 116305950 [MLST8] activates 116299204 [IGBP1] and 116291028 [RPS6KB].
  The complex of 116288948 [RAPTOR] + 116290985 [DEPTOR] + 116299226 [MTOR] + 116286345 [AKT1S1] + 116305950 [MLST8] inhibits 116304106 [ULK2] and 116302863 [ATG13] by phosphorylation.
  116291028 [RPS6KB] indirectly inhibits 116300822 [IRS1].
  116299204 [IGBP1] activates 116308487 [PPP2C].
  116308487 [PPP2C] inhibits 116304106 [ULK2] by dephosphorylation.
  116304106 [ULK2] activates 116286689 [ATG2], 116294822 [RB1CC1], 116302863 [ATG13], 116306937 [BECN], 116304043 [AMBRA1] and 116301715 [SMCR8] by phosphorylation.
  116304106 [ULK2] activates 116307046 [ATG14L].
  116304106 [ULK2] binds 116291454 [ATG101].
  116302863 [ATG13] activates 116300474 [ATG9], 116307046 [ATG14L] and 116296874 [VMP1].
  116302863 [ATG13] binds 116294822 [RB1CC1] and 116291454 [ATG101].
  116294822 [RB1CC1] activates 116291717 [ATG16L1].
  116296874 [VMP1] activates 116306937 [BECN].
  116306937 [BECN] activates 116301976 [NRBF2] and 116307928 [PIK3C3].
  116301976 [NRBF2] activates 116307928 [PIK3C3].
  116307928 [PIK3C3] activates 1-Phosphatidyl-D-myo-inositol by phosphorylation.
  116307046 [ATG14L] activates 116301976 [NRBF2].
  116307046 [ATG14L] binds 116306937 [BECN].
  116286689 [ATG2] binds 116308843 [WIPI1_2]/116289404 [WDR45]/116289546 [WDR45].
  116308843 [WIPI1_2]/116289404 [WDR45]/116289546 [WDR45] activates 116291717 [ATG16L1].
  116304043 [AMBRA1] activates 116306937 [BECN] by phosphorylation.
  116304043 [AMBRA1] activates 116305601 [TRAF6]/116307960 [TRAF6].
  116305601 [TRAF6]/116307960 [TRAF6] activates 116304106 [ULK2] by ubiquitination.
  116286412 [KRAS]/116288200 [RRAS2] indirectly activates 116298865 [PDPK1].
  116302926 [PTEN] inhibits Phosphatidylinositol-3,4,5-trisphosphate by dephosphorylation.
  116294634 [MAP2K2] activates 116289672 [ERK] by phosphorylation.
  116289672 [ERK] activates the complex of 116291140 [TSC2] + 116293075 [TSC1] by phosphorylation.
  116290985 [DEPTOR] inhibits 116299226 [MTOR].
  116301657 [TBK1] activates 116301715 [SMCR8] by phosphorylation.
  The complex of 116302683 [C9ORF72] + 116297089 [WDR41] + 116301715 [SMCR8] activates 116300906 [RAB8A]/116308186 [RAB39B].
  116300906 [RAB8A]/116308186 [RAB39B] binds GDP.
  116300906 [RAB8A]/116308186 [RAB39B] binds GTP.
  116300906 [RAB8A]/116308186 [RAB39B] activates 116290632 [SQSTM1].
  116302738 [RAB1A] activates 116302683 [C9ORF72].
  116302683 [C9ORF72] binds 116304106 [ULK2], 116302863 [ATG13] and 116294822 [RB1CC1].
  116305063 [HIF1A] indirectly activates 116293738 [BNIP3].
  116293738 [BNIP3] inhibits 116301553 [RHEB] and the complex of 116289198 [BCL2]/116289912 [BCL2]/116299929 [BCL2] + 116294607 [BCL2L1]/116296794 [BCL2L1]/116297096 [BCL2L1].
  The complex of 116289198 [BCL2]/116289912 [BCL2]/116299929 [BCL2] + 116294607 [BCL2L1]/116296794 [BCL2L1]/116297096 [BCL2L1] inhibits 116306937 [BECN].
  116301606 [PRKCD] activates 116298847 [JNK].
  116298847 [JNK] inhibits the complex of 116289198 [BCL2]/116289912 [BCL2]/116299929 [BCL2] + 116294607 [BCL2L1]/116296794 [BCL2L1]/116297096 [BCL2L1] by phosphorylation.
  The complex of 116301637 [RRAGA_B] + 116300816 [RRAGC_D] activates the complex of 116288948 [RAPTOR] + 116290985 [DEPTOR] + 116299226 [MTOR] + 116286345 [AKT1S1] + 116305950 [MLST8].
  116305950 [MLST8] binds 116299226 [MTOR].
  116300209 [STK11] activates 116291747 [PRKAA] by phosphorylation.
  116291747 [PRKAA] activates the complex of 116291140 [TSC2] + 116293075 [TSC1] by phosphorylation.
  116291747 [PRKAA] inhibits 116288948 [RAPTOR] by phosphorylation.
  116288948 [RAPTOR] binds 116299226 [MTOR].
  116302330 [MAP3K7] activates 116291747 [PRKAA] by phosphorylation.
  116293512 [PKA] inhibits 116291747 [PRKAA], 116304106 [ULK2], 116302863 [ATG13] and 116286733 [GABARAP] group (116286733 [GABARAP], 116303016 [GABARAP], 116293826 [MAP1LC], 116306263 [MAP1LC]) by phosphorylation.
  116293512 [PKA] activates 116286345 [AKT1S1] by phosphorylation.
  116286345 [AKT1S1] inhibits 116299226 [MTOR] and 116288948 [RAPTOR].
  116304295 [ITPR1] inhibits 116306937 [BECN].
  116300720 [TP53INP2] activates 116296874 [VMP1] and 116286733 [GABARAP] group.
  116306712 [STX17] activates 116307046 [ATG14L].
  116288303 [SUPT20H] activates 116300474 [ATG9].
  116304926 [SH3GLB1] activates 116287921 [UVRAG] and 116300474 [ATG9].
  116287921 [UVRAG] indirectly inhibits 116307046 [ATG14L].
  116287921 [UVRAG] activates 116295524 [RUBCN] and 116306937 [BECN].
  116295524 [RUBCN] indirectly inhibits 116307928 [PIK3C3].
  116298875 [ERN1]/116305352 [ERN1] indirectly activates 116298847 [JNK].
  116288636 [EIF2AK4] activates 116288915 [EIF2S1] by phosphorylation.
  116303251 [PIK3R4] activates 116307928 [PIK3C3].
  116296116 [MTMR3_4] inhibits 1-Phosphatidyl-1D-myo-inositol 3-phosphate by dephosphorylation.
  1-Phosphatidyl-1D-myo-inositol 3-phosphate activates 116308843 [WIPI1_2]/116289404 [WDR45]/116289546 [WDR45] and 116300176 [ZFYVE1].
  116306063 [MTMR14] inhibits 1-Phosphatidyl-1D-myo-inositol 3-phosphate by dephosphorylation.
  116286657 [ATG7] activates 116302376 [ATG12] and 116286733 [GABARAP] group.
  116302376 [ATG12] binds 116304612 [ATG5].
  116292959 [ATG10L] activates 116302376 [ATG12].
  116291717 [ATG16L1] binds the complex of 116304612 [ATG5] + 116302376 [ATG12].
  116286858 [RAB33B] activates 116291717 [ATG16L1].
  The complex of 116302376 [ATG12] + 116304612 [ATG5] + 116291717 [ATG16L1] activates 116295501 [ATG3].
  The complex of 116302376 [ATG12] + 116304612 [ATG5] + 116291717 [ATG16L1] indirectly activates 116286733 [GABARAP] group.
  116295501 [ATG3] activates 116286733 [GABARAP] group.
  116291694 [ATG4]/116298188 [ATG4] activates 116286733 [GABARAP] group.
  Phosphatidylethanolamine binds 116286733 [GABARAP] group.
  116286733 [GABARAP] group binds 116290632 [SQSTM1] group (116290632 [SQSTM1], 116299795 [NBR1], 116302967 [TAX1BP1], 116293207 [WDFY3]).
  116290632 [SQSTM1] group binds 116286954 [RP-L40e]/116301579 [RP-L40e]/116302103 [RP-S27Ae].
  116306712 [STX17] binds 116294711 [SNAP29].
  116307373 [YKT6] binds 116294711 [SNAP29].
  116286733 [GABARAP] group binds 116298455 [EPG5], 116308272 [PLEKHM1], 116304406 [VPS11] group (116304406 [VPS11], 116293240 [VPS16], 116287645 [VPS18], 116294063 [VPS33A], 116301793 [VPS39], 116307726 [VPS41]), 116294914 [BIRC6] and 116288756 [GORASP].
  116298455 [EPG5] binds 116301417 [RAB7A].
  116288756 [GORASP] binds 116291686 [LAMP1_2]/116291707 [LAMP1_2].
  116304406 [VPS11] group binds 116301417 [RAB7A].
  116308272 [PLEKHM1] binds 116301417 [RAB7A].

Genes:
  116286345: uncharacterized protein LOC116286345 [K16184]
  116286412: GTPase HRas [K07827]
  116286470: lysosomal aspartic protease-like [K01379; EC 3.4.23.5]
  116286657: ubiquitin-like modifier-activating enzyme ATG7 [K08337]
  116286689: autophagy-related protein 2 homolog B-like isoform X1 [K17906]
  116286733: gamma-aminobutyric acid receptor-associated protein-like 2 [K08341]
  116286858: putative Ras-related protein Rab-33 [K07920]
  116286954: ubiquitin [K02927]
  116287645: vacuolar protein sorting-associated protein 18 homolog [K20181]
  116287921: UV radiation resistance-associated gene protein-like isoform X1 [K21249]
  116288200: ras-like protein RAS2 [K07830]
  116288303: transcription factor SPT20 homolog isoform X1 [K21245]
  116288636: eIF-2-alpha kinase GCN2-like [K16196; EC 2.7.11.1]
  116288756: Golgi reassembly-stacking protein 2-like [K26797]
  116288915: eukaryotic translation initiation factor 2 subunit 1-like [K03237]
  116288948: regulatory-associated protein of mTOR-like [K07204]
  116289198: bcl-2-like protein 1 [K02161]
  116289404: WD repeat domain phosphoinositide-interacting protein 4-like isoform X1 [K22991]
  116289546: WD repeat domain phosphoinositide-interacting protein 3-like isoform X1 [K22991]
  116289672: mitogen-activated protein kinase 1-like [K04371; EC 2.7.11.24]
  116289912: bcl-2-like protein 1 [K02161]
  116290632: sequestosome-1-like [K14381]
  116290985: DEP domain-containing mTOR-interacting protein-like [K20402]
  116291028: ribosomal protein S6 kinase beta-1-like [K04688; EC 2.7.11.1]
  116291140: tuberin-like isoform X1 [K07207]
  116291391: phosphatidylinositol 4,5-bisphosphate 3-kinase catalytic subunit beta isoform-like [K00922; EC 2.7.1.153]
  116291413: phosphatidylinositol 4,5-bisphosphate 3-kinase catalytic subunit beta isoform-like [K00922; EC 2.7.1.153]
  116291454: autophagy-related protein 101-like [K19730]
  116291686: lysosome-associated membrane glycoprotein 1-like isoform X1 [K06528]
  116291694: cysteine protease ATG4B-like [K08342; EC 3.4.22.-]
  116291707: lysosome-associated membrane glycoprotein 1-like [K06528]
  116291717: autophagy-related protein 16-1-like [K17890]
  116291747: 5'-AMP-activated protein kinase catalytic subunit alpha-2-like isoform X1 [K07198; EC 2.7.11.31]
  116292054: cathepsin L1-like [K01365; EC 3.4.22.15]
  116292330: insulin-like [K04526]
  116292360: uncharacterized protein LOC116292360 [K04526]
  116292959: ubiquitin-like-conjugating enzyme ATG10 [K17888]
  116293075: hamartin-like [K07206]
  116293207: WD repeat and FYVE domain-containing protein 3-like [K22262]
  116293240: vacuolar protein sorting-associated protein 16 homolog [K20180]
  116293307: cathepsin B-like [K01363; EC 3.4.22.1]
  116293512: cAMP-dependent protein kinase catalytic subunit 1-like isoform X1 [K04345; EC 2.7.11.11]
  116293738: BCL2/adenovirus E1B 19 kDa protein-interacting protein 3-like [K15464]
  116293826: microtubule-associated proteins 1A/1B light chain 3A-like [K10435]
  116294063: vacuolar protein sorting-associated protein 33A-like [K20182]
  116294607: bcl-2-like protein 1 [K04570]
  116294634: dual specificity mitogen-activated protein kinase kinase 2-like [K04369; EC 2.7.12.2]
  116294711: synaptosomal-associated protein 29-like [K08509]
  116294822: RB1-inducible coiled-coil protein 1-like isoform X1 [K17589]
  116294914: baculoviral IAP repeat-containing protein 6-like isoform X1 [K10586; EC 2.3.2.23]
  116295151: cathepsin L1-like [K01365; EC 3.4.22.15]
  116295158: cathepsin L1-like [K01365; EC 3.4.22.15]
  116295501: ubiquitin-like-conjugating enzyme ATG3 [K08343]
  116295524: run domain Beclin-1-interacting and cysteine-rich domain-containing protein-like isoform X1 [K19330]
  116296116: myotubularin-related protein 3-like isoform X1 [K18082; EC 3.1.3.48, 3.1.3.64, 3.1.3.95]
  116296794: apoptosis regulator R11-like [K04570]
  116296874: vacuole membrane protein 1-like isoform X1 [K21248]
  116297089: WD repeat-containing protein 41-like [K23610]
  116297096: apoptosis regulator Bcl-2-like [K04570]
  116298188: cysteine protease ATG4D-like [K08342; EC 3.4.22.-]
  116298455: ectopic P granules protein 5 homolog [K23883]
  116298847: stress-activated protein kinase JNK-like isoform X1 [K04440; EC 2.7.11.24]
  116298865: 3-phosphoinositide-dependent protein kinase 1-like [K06276; EC 2.7.11.1]
  116298875: serine/threonine-protein kinase/endoribonuclease IRE2-like isoform X1 [K08852; EC 2.7.11.1, 3.1.26.-]
  116299204: immunoglobulin-binding protein 1-like [K17606]
  116299226: serine/threonine-protein kinase mTOR-like [K07203; EC 2.7.11.1]
  116299795: next to BRCA1 gene 1 protein-like [K17987]
  116299811: RAC-gamma serine/threonine-protein kinase-like [K04456; EC 2.7.11.1]
  116299929: bcl-2-like protein 1 [K02161]
  116300176: zinc finger FYVE domain-containing protein 1-like [K17603]
  116300209: serine/threonine-protein kinase stk11-like [K07298; EC 2.7.11.1]
  116300474: autophagy-related protein 9A-like [K17907]
  116300720: tumor protein p53-inducible nuclear protein 2-like [K21247]
  116300816: ras-related GTP-binding protein C-like [K16186]
  116300822: uncharacterized protein LOC116300822 [K16172]
  116300906: ras-related protein Rab-8A-like [K07901]
  116301417: ras-related protein Rab-7a [K07897; EC 3.6.5.2]
  116301553: GTP-binding protein Rheb-like [K07208]
  116301579: ubiquitin-60S ribosomal protein L40 [K02927]
  116301606: protein kinase [K06068; EC 2.7.11.13]
  116301637: ras-related GTP-binding protein [K16185]
  116301657: serine/threonine-protein kinase TBK1-like [K05410; EC 2.7.11.10]
  116301715: guanine nucleotide exchange protein smcr8a-like [K23611]
  116301793: vam6/Vps39-like protein [K20183]
  116301976: nuclear receptor-binding factor 2-like [K21246]
  116302103: ubiquitin-40S ribosomal protein S27a [K02977]
  116302330: mitogen-activated protein kinase kinase kinase 7-like [K04427; EC 2.7.11.25]
  116302376: ubiquitin-like protein ATG12 [K08336]
  116302683: guanine nucleotide exchange C9orf72-like [K23609]
  116302738: ras-related protein Rab-1A [K07874]
  116302863: autophagy-related protein 13-like isoform X1 [K08331]
  116302926: phosphatidylinositol 3,4,5-trisphosphate 3-phosphatase and dual-specificity protein phosphatase PTEN-like [K01110; EC 3.1.3.16, 3.1.3.48, 3.1.3.67]
  116302967: tax1-binding protein 1 homolog B-like [K21347]
  116303016: gamma-aminobutyric acid receptor-associated protein [K08341]
  116303251: phosphoinositide 3-kinase regulatory subunit 4-like [K08333; EC 2.7.11.1]
  116304043: activating molecule in BECN1-regulated autophagy protein 1-like [K17985]
  116304106: serine/threonine-protein kinase ULK2-like [K08269; EC 2.7.11.1]
  116304295: inositol 1,4,5-trisphosphate receptor type 1-like [K04958]
  116304406: vacuolar protein sorting-associated protein 11 homolog [K20179]
  116304612: autophagy protein 5-like [K08339]
  116304926: endophilin-B1-like isoform X1 [K11248]
  116304936: uncharacterized protein LOC116304936 [K04526]
  116305063: endothelial PAS domain-containing protein 1-like [K08268]
  116305352: uncharacterized protein LOC116305352 isoform X1 [K08852; EC 2.7.11.1, 3.1.26.-]
  116305601: TNF receptor-associated factor 5-like [K03175; EC 2.3.2.27]
  116305657: cathepsin B-like [K01363; EC 3.4.22.1]
  116305713: cathepsin L1-like [K01365; EC 3.4.22.15]
  116305714: cathepsin L1-like [K01365; EC 3.4.22.15]
  116305950: target of rapamycin complex subunit lst8-like [K08266]
  116306063: myotubularin-related protein 14-like [K18086; EC 3.1.3.64, 3.1.3.95]
  116306263: microtubule-associated proteins 1A/1B light chain 3C-like [K10435]
  116306712: syntaxin-17-like [K08491]
  116306937: beclin-1-like [K08334]
  116307046: beclin 1-associated autophagy-related key regulator-like [K17889]
  116307342: phosphatidylinositol 3-kinase regulatory subunit alpha-like [K02649]
  116307373: synaptobrevin homolog YKT6-like [K08516]
  116307726: vacuolar protein sorting-associated protein 41 homolog [K20184]
  116307928: phosphatidylinositol 3-kinase catalytic subunit type 3-like isoform X1 [K00914; EC 2.7.1.137]
  116307960: TNF receptor-associated factor 6-like [K03175; EC 2.3.2.27]
  116308186: ras-related protein Rab-39B-like [K07925]
  116308272: pleckstrin homology domain-containing family M member 1-like [K23282]
  116308487: serine/threonine-protein phosphatase 2A catalytic subunit beta isoform [K04382; EC 3.1.3.16]
  116308843: WD repeat domain phosphoinositide-interacting protein 2-like [K17908]

Compounds on the reference map, across all species:
GDP; GTP; Phosphatidylethanolamine; 1-Phosphatidyl-D-myo-inositol; 1-Phosphatidyl-1D-myo-inositol 3-phosphate; Phosphatidylinositol-3,4,5-trisphosphate

This pathway is Autophagy - animal - Actinia tenebrosa (Australian red waratah sea anemone).
KEGG pathway aten04140
Class: Cellular Processes > Transport and catabolism

Autophagy (or macroautophagy) is a cellular catabolic pathway involving in protein degradation, organelle turnover, and non-selective breakdown of cytoplasmic components, which is evolutionarily conserved among eukaryotes and exquisitely regulated. This progress initiates with production of the autophagosome, a double-membrane intracellular structure of reticular origin that engulfs cytoplasmic contents and ultimately fuses with lysosomes for cargo degradation. Autophagy is regulated in response to extra- or intracellular stress and signals such as starvation, growth factor deprivation and ER stress. Constitutive level of autophagy plays an important role in cellular homeostasis and maintains quality control of essential cellular components.

Related pathways:
  Protein processing in endoplasmic reticulum; Lysosome; mTOR signaling pathway
